Thiamine metabolism - Streptococcus equi subsp. zooepidemicus H70
KEGG pathway seq00730
Organism: Streptococcus equi subsp. zooepidemicus H70 (Prokaryotes > Bacteria > Bacilli > Streptococcus)
Genes are placed on KEGG's reference pathway by orthology. The organism may not use every step.
Class: Metabolism > Metabolism of cofactors and vitamins

## Reactions
- Adenylyl-[sulfur-carrier protein] => Thiocarboxy-[sulfur-carrier protein]. [Enzyme]-S-sulfanylcysteine + Adenylyl-[sulfur-carrier protein] + Reduced acceptor <=> AMP + Thiocarboxy-[sulfur-carrier protein] + [Enzyme]-cysteine + Acceptor (R07461, EC 2.8.1.4). Catalysed by tRNA uracil 4-sulfurtransferase: SZO_10920.
- Thiamin monophosphate => Thiamine. Thiamin monophosphate + H2O <=> Thiamine + Orthophosphate (R02135, EC 3.1.3.100). Catalysed by ribosome biogenesis GTPase / thiamine phosphate phosphatase: SZO_16990.
- Thiamine => Thiamin diphosphate. ATP + Thiamine <=> AMP + Thiamin diphosphate (R00619, EC 2.7.6.2). Catalysed by thiamine pyrophosphokinase: SZO_16970.
- Thiamin diphosphate => Thiamin monophosphate. Thiamin diphosphate + H2O <=> Thiamin monophosphate + Orthophosphate (R00615, EC 3.6.1.-). Catalysed by ribosome biogenesis GTPase / thiamine phosphate phosphatase: SZO_16990.
- Thiamin diphosphate => Thiamin triphosphate. Thiamin diphosphate + ADP <=> Thiamin triphosphate + AMP (R11319, EC 2.7.4.3). Catalysed by adenylate kinase: SZO_00710.
- [Enzyme]-cysteine + L-Cysteine => [Enzyme]-S-sulfanylcysteine. [Enzyme]-cysteine + L-Cysteine <=> [Enzyme]-S-sulfanylcysteine + L-Alanine (R07460, EC 2.8.1.7). Catalysed by cysteine desulfurase: SZO_09180, SZO_10930.
